EMBL GEMs Streptomyces coelicolor A3 2: Amino Acid Metabolism
Organism: Streptomyces coelicolor A3 2
4 reactions and 6 genes.
The model file names no subsystems; reactions are grouped by the subsystem or pathway that their identifiers have in BiGG, VMH, KEGG or MetaCyc, so a group may be only a fragment of its pathway.

1. L-alanine dehydrogenase (ALAD_L), EC 1.4.1.1
   L-Alanine + H2O + NAD+ -> H+ + NADH + Ammonium + Pyruvate  (cytosol)
   Genes: NP_626044.1

2. Pyridoxal-5-phosphate synthase (PLPS)
   Glyceraldehyde 3-phosphate + L-Glutamine + Alpha-D-Ribose 5-phosphate -> L-Glutamate + H+ + 3 H2O + Phosphate + Pyridoxal 5'-phosphate  (cytosol)
   Genes: NP_625801.1 and NP_625802.1

3. Ornithine transacetylase (ORNTAC), EC 2.3.1.35
   N2-Acetyl-L-ornithine + L-Glutamate <-> N-Acetyl-L-glutamate + Ornithine  (cytosol)
   Genes: NP_629036.1 or NP_733539.1

4. PUTA3, EC 1.2.1.88
   L-Glutamate 5-semialdehyde + H2O + NAD+ -> L-Glutamate + 2 H+ + NADH  (cytosol)
   Genes: NP_630666.1